Organism: Oryza alta
Source: MapMan bin assignment (PLAZA 5.0)

Genes assigned to this bin (3):
- GWHGAZTO060564
- GWHGAZTO022556
- GWHGAZTO000913

MapMan bin: Multi-process regulation > phosphatidylinositol and inositol phosphate system > biosynthesis > myo-inositol-1-phosphate synthase (MIPS)
Identifier: 27.5.1.3
Parent bin: Multi-process regulation > phosphatidylinositol and inositol phosphate system > biosynthesis
